Klebsiella pneumoniae subsp. pneumoniae HB25-1
==============================================

Carbohydrate-active enzymes of this genome, by CAZy family (locus or protein name [GenBank protein]).
Taxonomy ID: 72407
Lineage: cellular organisms; Bacteria; Pseudomonadati; Pseudomonadota; Gammaproteobacteria; Enterobacterales; Enterobacteriaceae; Klebsiella; Klebsiella pneumoniae complex; Klebsiella pneumoniae
Glycoside Hydrolases (GH) in 72 proteins; GlycosylTransferases (GT) in 43 proteins; Polysaccharide Lyases (PL) in 1 proteins; Carbohydrate Esterases (CE) in 5 proteins; Carbohydrate-Binding Modules (CBM) in 13 proteins

GH1
  E8Q43_18360 [QIQ38712.1]
  E8Q43_12250 [QIQ37583.1]
  E8Q43_04435 [QIQ36156.1]
  E8Q43_08680 (AscB) [QIQ36946.1]
  E8Q43_05710 [QIQ36398.1]
  E8Q43_04850 [QIQ36232.1]
  E8Q43_05800 [QIQ36415.1]
  E8Q43_07395 [QIQ36710.1]
GH2
  E8Q43_14200 [QIQ37941.1]
GH3
  E8Q43_16780 (NagZ) [QIQ38424.1]
  E8Q43_08720 (BglX) [QIQ36953.1]
GH4
  E8Q43_25115 [QIQ39934.1]
  E8Q43_15725 [QIQ38224.1]
  E8Q43_16105 [QIQ38297.1]
  E8Q43_24385 [QIQ39802.1]
  E8Q43_13765 [QIQ37861.1]
  E8Q43_00490 [QIQ35426.1]
  E8Q43_00105 [QIQ35358.1]
GH5+CBM35
  E8Q43_05705 [QIQ36397.1]
GH8
  E8Q43_01150 [QIQ35546.1]
  E8Q43_01190 (BcsZ) [QIQ35553.1]
GH13
  E8Q43_24375 (TreC) [QIQ39800.1]
  E8Q43_12910 [QIQ37707.1]
  E8Q43_09795 (AmyA) [QIQ37141.1]
  E8Q43_00905 [QIQ35501.1]
GH18
  E8Q43_16325 [QIQ38338.1]
GH19
  E8Q43_07330 [QIQ36697.1]
GH23
  E8Q43_04100 (MltC) [QIQ40354.1]
  E8Q43_20390 [QIQ39078.1]
  E8Q43_23300 (SltY) [QIQ39611.1]
  E8Q43_25480 [QIQ40005.1]
  E8Q43_15410 [QIQ38165.1]
  E8Q43_06825 (MltF) [QIQ36601.1]
  E8Q43_10420 (EmtA) [QIQ37254.1]
GH23+CBM50+CBM50
  E8Q43_22065 (MltD) [QIQ39383.1]
GH24
  E8Q43_18065 [QIQ38659.1]
  E8Q43_20485 [QIQ39095.1]
  E8Q43_15510 [QIQ38183.1]
  E8Q43_06400 [QIQ36524.1]
GH31
  E8Q43_18330 [QIQ38707.1]
  E8Q43_00480 (YicI) [QIQ35424.1]
GH32
  E8Q43_20160 [QIQ39033.1]
  E8Q43_04790 [QIQ40363.1]
GH33
  E8Q43_14085 [QIQ37920.1]
GH36
  E8Q43_26775 [QIQ40226.1]
GH37
  E8Q43_10430 [QIQ37256.1]
  E8Q43_01255 (TreF) [QIQ35565.1]
GH39
  E8Q43_09060 [QIQ37016.1]
GH42
  E8Q43_20940 [QIQ39177.1]
GH43
  E8Q43_22650 [QIQ39487.1]
GH43+CBM91
  E8Q43_24005 [QIQ39734.1]
  E8Q43_03660 [QIQ36018.1]
GH53
  E8Q43_20945 [QIQ39178.1]
GH77
  E8Q43_01695 (MalQ) [QIQ35649.1]
GH78
  E8Q43_12640 [QIQ37657.1]
GH102
  E8Q43_05200 (MltA) [QIQ36300.1]
GH103
  E8Q43_05885 (MltB) [QIQ36432.1]
GH105
  E8Q43_09960 [QIQ37169.1]
GH186
  E8Q43_17030 (MdoG) [QIQ40475.1]
  E8Q43_12340 [QIQ37601.1]
GHnc
  E8Q43_28280 [QIQ40744.1]
  E8Q43_15780 [QIQ38235.1]
  E8Q43_27625 [QIQ40618.1]
  E8Q43_00910 [QIQ35502.1]
  E8Q43_09580 [QIQ37106.1]
  E8Q43_03850 [QIQ36048.1]
  E8Q43_16845 (YceG) [QIQ40470.1]
GT2
  E8Q43_17025 (MdoH) [QIQ38468.1]
  E8Q43_25060 (PgaC) [QIQ39923.1]
  E8Q43_01180 (BcsA) [QIQ40330.1]
  E8Q43_09155 [QIQ37032.1]
  E8Q43_00775 [QIQ35478.1]
  E8Q43_09045 [QIQ37013.1]
  E8Q43_00700 [QIQ35464.1]
  E8Q43_01130 (BcsA) [QIQ35542.1]
  E8Q43_01375 (ArnC) [QIQ35587.1]
  E8Q43_09165 [QIQ37033.1]
  E8Q43_00710 [QIQ35466.1]
GT4
  E8Q43_09160 [QIQ40392.1]
  E8Q43_00720 [QIQ35468.1]
  E8Q43_09055 [QIQ37015.1]
  E8Q43_09065 [QIQ37017.1]
  E8Q43_00715 [QIQ35467.1]
GT5
  E8Q43_01640 (GlgA) [QIQ35638.1]
GT9
  E8Q43_16435 [QIQ38360.1]
  E8Q43_00725 (RfaQ) [QIQ35469.1]
  E8Q43_00735 (fragment) [QIQ35471.1]
  E8Q43_00755 (RfaF) [QIQ35474.1]
  E8Q43_00750 (RfaC) [QIQ35473.1]
GT19
  E8Q43_22220 (LpxB) [QIQ39406.1]
GT20
  E8Q43_09945 (OtsA) [QIQ37166.1]
GT26
  E8Q43_26285 (RffM) [QIQ40140.1]
GT28
  E8Q43_22750 (MurG) [QIQ39507.1]
GT30
  E8Q43_00705 [QIQ35465.1]
GT35
  E8Q43_01645 [QIQ35639.1]
  E8Q43_01690 (MalP) [QIQ35648.1]
GT51
  E8Q43_22380 (MrcB) [QIQ39437.1]
  E8Q43_06990 (PbpC) [QIQ36633.1]
  E8Q43_01790 (MrcA) [QIQ35667.1]
  E8Q43_02640 (MtgA) [QIQ35829.1]
GT56
  E8Q43_26295 [QIQ40142.1]
GT73
  E8Q43_00745 [QIQ35472.1]
GT83
  E8Q43_01390 (ArnT) [QIQ35590.1]
GT111+GT8
  E8Q43_09145 [QIQ37030.1]
GT119
  E8Q43_22755 (FtsW) [QIQ39508.1]
  E8Q43_19300 (MrdB) [QIQ38870.1]
GT120
  E8Q43_26290 (WzyE) [QIQ40141.1]
GT121
  E8Q43_00740 [QIQ40324.1]
GTnc
  E8Q43_09050 [QIQ37014.1]
PL22
  E8Q43_04765 [QIQ36216.1]
CE4
  E8Q43_13195 (PuuE) [QIQ37758.1]
CE4+GH153
  E8Q43_25055 (PgaB) [QIQ39922.1]
CE8
  E8Q43_18685 [QIQ38775.1]
CE9
  E8Q43_19135 (NagA) [QIQ38848.1]
CE11
  E8Q43_22720 (LpxC) [QIQ39501.1]
CBM34+GH13
  E8Q43_21390 (MalZ) [QIQ39264.1]
CBM41+CBM48+GH13
  E8Q43_22395 (PulA) [QIQ39439.1]
CBM48+GH13
  E8Q43_01630 (GlgX) [QIQ35636.1]
  E8Q43_01625 (GlgB) [QIQ35635.1]
CBM50
  E8Q43_13540 (LysM) [QIQ37822.1]
  E8Q43_10050 (MepM) [QIQ37187.1]
  E8Q43_05520 (NlpD) [QIQ36361.1]
  E8Q43_04505 [QIQ36169.1]